Organism: Nyctiprogne leucopyga. Proteins placed by automatic annotation (unreviewed entries).

Member: 4-hydroxybenzoate polyprenyltransferase (EC 2.5.1.39). Genes: Ubiad1 (NYCLEU_R03423, A0A7L4C3F8)
  all-trans-decaprenyl diphosphate + 4-hydroxybenzoate = 4-hydroxy-3-(all-trans-decaprenyl)benzoate + diphosphate [RHEA:44564]
  menadiol + (2E,6E,10E)-geranylgeranyl diphosphate = menaquinol-4 + diphosphate [RHEA:74083]
Other members. Genes: Coq9 (NYCLEU_R10128, A0A7L4BWG1), Coq8a (NYCLEU_R12126, A0A7L4C1P1)

Pathway: ubiquinone biosynthesis (cofactor biosynthesis) in Nyctiprogne leucopyga.
